IMP biosynthesis via de novo pathway in Odontophorus gujanensis

Class: Purine metabolism. Proteins placed by automatic annotation (unreviewed entries).

Sub-pathway: 5-amino-1-(5-phospho-D-ribosyl)imidazole from N(2)-formyl-N(1)-(5-phospho-D-ribosyl)glycinamide
Step 2 of 2: phosphoribosylformylglycinamidine cyclo-ligase (EC 6.3.3.1); phosphoribosylamine--glycine ligase (EC 6.3.4.13); phosphoribosylglycinamide formyltransferase 1 (EC 2.1.2.2). Genes: Gart_1 (ODOGUJ_R13928, A0A7K9YHJ1)
  2-formamido-N(1)-(5-O-phospho-beta-D-ribosyl)acetamidine + ATP = 5-amino-1-(5-phospho-beta-D-ribosyl)imidazole + ADP + phosphate + H(+) [RHEA:23032]
  5-phospho-beta-D-ribosylamine + glycine + ATP = N(1)-(5-phospho-beta-D-ribosyl)glycinamide + ADP + phosphate + H(+) [RHEA:17453]
  N(1)-(5-phospho-beta-D-ribosyl)glycinamide + (6R)-10-formyltetrahydrofolate = N(2)-formyl-N(1)-(5-phospho-beta-D-ribosyl)glycinamide + (6S)-5,6,7,8-tetrahydrofolate + H(+) [RHEA:15053]

Sub-pathway: 5-amino-1-(5-phospho-D-ribosyl)imidazole-4-carboxamide from 5-amino-1-(5-phospho-D-ribosyl)imidazole-4-carboxylate
Step 2 of 2: adenylosuccinate lyase (EC 4.3.2.2). Genes: Adsl (ODOGUJ_R13435, A0A7K9YM80)
  N(6)-(1,2-dicarboxyethyl)-AMP = fumarate + AMP [RHEA:16853]
  (2S)-2-[5-amino-1-(5-phospho-beta-D-ribosyl)imidazole-4-carboxamido]succinate = 5-amino-1-(5-phospho-beta-D-ribosyl)imidazole-4-carboxamide + fumarate [RHEA:23920]

Sub-pathway: IMP from 5-formamido-1-(5-phospho-D-ribosyl)imidazole-4-carboxamide
Step 1 of 1: IMP cyclohydrolase (EC 3.5.4.10); phosphoribosylaminoimidazolecarboxamide formyltransferase (EC 2.1.2.3). Genes: Atic (ODOGUJ_R10034, A0A7K9Y7S6)
  IMP + H2O = 5-formamido-1-(5-phospho-D-ribosyl)imidazole-4-carboxamide [RHEA:18445]
  (6R)-10-formyltetrahydrofolate + 5-amino-1-(5-phospho-beta-D-ribosyl)imidazole-4-carboxamide = 5-formamido-1-(5-phospho-D-ribosyl)imidazole-4-carboxamide + (6S)-5,6,7,8-tetrahydrofolate [RHEA:22192]
  10-formyldihydrofolate + 5-amino-1-(5-phospho-beta-D-ribosyl)imidazole-4-carboxamide = 5-formamido-1-(5-phospho-D-ribosyl)imidazole-4-carboxamide + 7,8-dihydrofolate [RHEA:59144]

Sub-pathway: N(1)-(5-phospho-D-ribosyl)glycinamide from 5-phospho-alpha-D-ribose 1-diphosphate
Step 1 of 2: amidophosphoribosyltransferase (EC 2.4.2.14). Genes: Ppat (ODOGUJ_R11056, A0A7K9YVY5)
  5-phospho-beta-D-ribosylamine + L-glutamate + diphosphate = 5-phospho-alpha-D-ribose 1-diphosphate + L-glutamine + H2O [RHEA:14905]

Not placed at a step:
Other members. Genes: Airc (ODOGUJ_R00756, A0A7K9YSB6)
